O-Antigen nucleotide sugar biosynthesis - Eggerthella sp. YY7918
KEGG pathway eyy00541
Organism: Eggerthella sp. YY7918 (Prokaryotes > Bacteria > Actinomycetota > Eggerthella)
Genes are placed on KEGG's reference pathway by orthology. The organism may not use every step.
Class: Metabolism > Glycan biosynthesis and metabolism

The O-antigen is a repetitive glycan polymer with a repeat unit of two to six sugar residues, and comprises the outermost and immunogenic domain of the lipopolysaccharide (map00540). Most of the sugar residues are derived from nucleotide sugars and the genes for their biosynthesis seem to be well conserved among Gram-negative bacterial species. They include UDP-sugars synthesized from Glc-1P via UDP-Glc or from GlcNAc-1P via UDP-GlcNAc, GDP-sugars synthesized from Fru-6P via GDP-Man, and dTDP-sugars and CDP-sugars synthesized from Glc-1P via dTDP-Glc and CDP-Glc, respectively. CMP-sugars are also synthesized from UDP-GlcNAc. The O-antigen nucleotide sugar biosynthesis genes often form gene clusters with glycosyltransferase genes and other processing genes such as for translocation and polymerization.

[dTDP-L-Rha biosynthesis, Glc-1P => dTDP-L-Rha (module M00793, complete in this genome)]
1) D-Glucose 1-phosphate => dTDP-glucose. dTTP + D-Glucose 1-phosphate <=> Diphosphate + dTDP-glucose (R02328, EC 2.7.7.24). Catalysed by glucose-1-phosphate thymidylyltransferase: EGYY_09200.
2) dTDP-glucose => dTDP-4-oxo-6-deoxy-D-glucose. dTDP-glucose <=> dTDP-4-oxo-6-deoxy-D-glucose + H2O (R06513, EC 4.2.1.46). Catalysed by dTDP-glucose 4,6-dehydratase: EGYY_09220.
3) dTDP-4-oxo-6-deoxy-D-glucose <=> dTDP-4-dehydro-beta-L-rhamnose (R06514, EC 5.1.3.13). Catalysed by dTDP-4-dehydrorhamnose 3,5-epimerase: EGYY_09230.
4) dTDP-4-dehydro-beta-L-rhamnose => dTDP-L-rhamnose. dTDP-L-rhamnose + NADP+ <=> dTDP-4-dehydro-beta-L-rhamnose + NADPH + H+ (R02777, EC 1.1.1.133). Catalysed by dTDP-4-dehydrorhamnose reductase: EGYY_09210.

[UDP-ManNAcA biosynthesis, UDP-GlcNAc => UDP-ManNAcA (module M01014, complete in this genome)]
1) UDP-N-acetyl-alpha-D-glucosamine <=> UDP-N-acetyl-D-mannosamine (R00420, EC 5.1.3.14). Catalysed by UDP-N-acetylglucosamine 2-epimerase (non-hydrolysing): EGYY_07130.
2) UDP-N-acetyl-D-mannosamine => UDP-N-acetyl-D-mannosaminouronate. UDP-N-acetyl-D-mannosamine + 2 NAD+ + H2O <=> UDP-N-acetyl-D-mannosaminouronate + 2 NADH + 2 H+ (R03317, EC 1.1.1.336). Catalysed by UDP-N-acetyl-D-mannosaminuronic acid dehydrogenase: EGYY_07120.

[CMP-Pse5Ac7Ac biosynthesis, UDP-GlcNAc => CMP-Pse5Ac7Ac (module M01007, partly present)]
1) UDP-N-acetyl-alpha-D-glucosamine => UDP-2-acetamido-2,6-dideoxy-beta-L-arabino-hexos-4-ulose. UDP-N-acetyl-alpha-D-glucosamine <=> UDP-2-acetamido-2,6-dideoxy-beta-L-arabino-hexos-4-ulose + H2O (R09697, EC 4.2.1.115). Catalysed by UDP-N-acetylglucosamine 4,6-dehydratase: EGYY_09090.
2) UDP-2-acetamido-2,6-dideoxy-beta-L-arabino-hexos-4-ulose => UDP-4-amino-4,6-dideoxy-N-acetyl-beta-L-altrosamine. Reaction R09825. No gene is listed for this step.
3) UDP-4-amino-4,6-dideoxy-N-acetyl-beta-L-altrosamine => UDP-2,4-bis(acetamido)-2,4,6-trideoxy-beta-L-altropyranose. Reaction R09842. No gene is listed for this step.
4) UDP-2,4-bis(acetamido)-2,4,6-trideoxy-beta-L-altropyranose => 2,4-Bis(acetamido)-2,4,6-trideoxy-beta-L-altropyranose. Reaction R09834. No gene is listed for this step.
5) 2,4-Bis(acetamido)-2,4,6-trideoxy-beta-L-altropyranose => Pseudaminic acid. 2,4-Bis(acetamido)-2,4,6-trideoxy-beta-L-altropyranose + Phosphoenolpyruvate + H2O <=> Pseudaminic acid + Orthophosphate (R09841, EC 2.5.1.97). Catalysed by pseudaminic acid synthase: EGYY_09060.
6) Pseudaminic acid => CMP-pseudaminic acid. Pseudaminic acid + CTP <=> CMP-pseudaminic acid + Diphosphate (R09843, EC 2.7.7.81). Catalysed by pseudaminic acid cytidylyltransferase: NeuA (EGYY_09070).

[GDP-D-Rha biosynthesis, GDP-Man => GDP-D-Rha (module M01018, partly present)]
1) GDP-mannose => GDP-4-dehydro-6-deoxy-D-mannose. Reaction R00888. No gene is listed for this step.
2) GDP-4-dehydro-6-deoxy-D-mannose => GDP-6-deoxy-D-mannose. GDP-6-deoxy-D-mannose + NAD+ <=> GDP-4-dehydro-6-deoxy-D-mannose + NADH + H+ (R03397, EC 1.1.1.281). Catalysed by GDP-4-dehydro-6-deoxy-D-mannose reductase: Gmd (EGYY_07230). Alternatively: GDP-6-deoxy-D-mannose + NADP+ <=> GDP-4-dehydro-6-deoxy-D-mannose + NADPH + H+ (R03399, EC 1.1.1.281). Catalysed by GDP-4-dehydro-6-deoxy-D-mannose reductase: Gmd.

[Further reactions]
UDP-glucose => UDP-glucuronate. UDP-glucose + H2O + 2 NAD+ <=> UDP-glucuronate + 2 NADH + 2 H+ (R00286, EC 1.1.1.22). Catalysed by UDPglucose 6-dehydrogenase: Ugd (EGYY_16600).
D-Glucose 1-phosphate <=> CDP-glucose. CTP + D-Glucose 1-phosphate <=> Diphosphate + CDP-glucose (R00956, EC 2.7.7.33). Catalysed by glucose-1-phosphate cytidylyltransferase: EGYY_16620.
CDP-4-dehydro-6-deoxy-D-glucose => CDP-4-dehydro-3,6-dideoxy-D-glucose. CDP-4-dehydro-3,6-dideoxy-D-glucose + NAD+ + H2O <=> CDP-4-dehydro-6-deoxy-D-glucose + NADH + H+ (R03391, EC 1.17.1.1). Catalysed by CDP-4-dehydro-6-deoxyglucose reductase, E1: EGYY_07240, EGYY_16590.
CDP-4-dehydro-6-deoxy-D-glucose => CDP-4-dehydro-3,6-dideoxy-D-glucose. CDP-4-dehydro-3,6-dideoxy-D-glucose + NADP+ + H2O <=> CDP-4-dehydro-6-deoxy-D-glucose + NADPH + H+ (R03392, EC 1.17.1.1). Catalysed by CDP-4-dehydro-6-deoxyglucose reductase, E1: EGYY_07240, EGYY_16590.
D-glycero-alpha-D-manno-Heptose 7-phosphate => D-glycero-alpha-D-manno-Heptose 1,7-bisphosphate. D-glycero-alpha-D-manno-Heptose 7-phosphate + ATP <=> D-glycero-alpha-D-manno-Heptose 1,7-bisphosphate + ADP (R09770, EC 2.7.1.168). Catalysed by D-glycero-alpha-D-manno-heptose-7-phosphate kinase: EGYY_07210.
UDP-2-acetamido-4-dehydro-2,6-dideoxyglucose => UDP-2-acetamido-4-amino-2,4,6-trideoxy-D-galactose. UDP-2-acetamido-4-dehydro-2,6-dideoxyglucose + L-Glutamate <=> UDP-2-acetamido-4-amino-2,4,6-trideoxy-D-galactose + 2-Oxoglutarate (R13442, EC 2.6.1.-). Catalysed by UDP-4-amino-4,6-dideoxy-N-acetyl-beta-L-altrosamine / UDP-2-acetamido-4-dehydro-2,6-dideoxyglucose transaminase: EGYY_09380.
GDP-4-dehydro-6-deoxy-D-mannose => GDP-L-fucose. GDP-L-fucose + NADP+ <=> GDP-4-dehydro-6-deoxy-D-mannose + NADPH + H+ (R05692, EC 1.1.1.271). Catalysed by GDP-L-fucose synthase: EGYY_07250.
D-Glucose 1-phosphate <=> UDP-glucose. UTP + D-Glucose 1-phosphate <=> Diphosphate + UDP-glucose (R00289, EC 2.7.7.9). Catalysed by UTP--glucose-1-phosphate uridylyltransferase: EGYY_02190.
N-Acetyl-alpha-D-glucosamine 1-phosphate => UDP-N-acetyl-alpha-D-glucosamine. UTP + N-Acetyl-alpha-D-glucosamine 1-phosphate <=> Diphosphate + UDP-N-acetyl-alpha-D-glucosamine (R00416, EC 2.7.7.23). Catalysed by bifunctional UDP-N-acetylglucosamine pyrophosphorylase / glucosamine-1-phosphate N-acetyltransferase: EGYY_01870.

[Compounds on the reference map, across all species]
UDP-glucose; UDP-N-acetyl-alpha-D-glucosamine; UDP-alpha-D-galactose; D-Fructose 6-phosphate; GDP-mannose; D-Glucose 1-phosphate; CMP-N-acetylneuraminate; UDP-glucuronate; UDP-N-acetyl-D-galactosamine; N-Acetylneuraminate; D-Mannose 6-phosphate; GDP-L-fucose; CDP-glucose; UDP-D-galacturonate; D-Mannose 1-phosphate; N-Acetyl-D-mannosamine; dTDP-4-dehydro-beta-L-rhamnose; dTDP-glucose; UDP-N-acetyl-D-mannosamine; CDP-4-dehydro-6-deoxy-D-glucose; GDP-4-dehydro-6-deoxy-D-mannose; CDP-abequose; UDP-L-iduronate; GDP-6-deoxy-D-talose; GDP-6-deoxy-D-mannose; dTDP-6-deoxy-beta-L-talose; dTDP-L-rhamnose; CDP-3,6-dideoxy-D-glucose; CDP-3,6-dideoxy-D-mannose; UDP-alpha-D-galactofuranose; dTDP-4-amino-4,6-dideoxy-D-glucose; CDP-4-dehydro-3,6-dideoxy-D-glucose; dTDP-4-amino-4,6-dideoxy-D-galactose; N-Acetyl-alpha-D-glucosamine 1-phosphate; UDP-N-acetyl-2-amino-2-deoxy-D-glucuronate; UDP-2-acetamido-4-dehydro-2,6-dideoxyglucose; UDP-2-acetamido-4-amino-2,4,6-trideoxy-alpha-D-glucose; dTDP-4-acetamido-4,6-dideoxy-D-glucose; UDP-N-acetyl-D-mannosaminouronate; dTDP-D-fucose; dTDP-4-oxo-6-deoxy-D-glucose; dTDP-3-oxo-6-deoxy-D-glucose; dTDP-3-amino-3,6-dideoxy-D-glucose; UDP-N-acetyl-D-galactosaminuronic acid; CDP-4-dehydro-3,6-dideoxy-D-glucose epimer; CDP-ascarylose; UDP-2,3-diacetamido-2,3-dideoxy-alpha-D-glucuronate; UDP-2,3-diacetamido-2,3-dideoxy-alpha-D-mannuronate; UDP-2-acetamido-2,6-dideoxy-beta-L-arabino-hexos-4-ulose; dTDP-3-amino-3,6-dideoxy-alpha-D-galactopyranose; dTDP-3-dehydro-6-deoxy-alpha-D-galactopyranose; UDP-4-amino-4,6-dideoxy-N-acetyl-beta-L-altrosamine; UDP-2,4-bis(acetamido)-2,4,6-trideoxy-beta-L-altropyranose; 2,4-Bis(acetamido)-2,4,6-trideoxy-beta-L-altropyranose; Pseudaminic acid; CMP-pseudaminic acid; dTDP-3-acetamido-3,6-dideoxy-alpha-D-galactopyranose; UDP-2-acetamido-3-amino-2,3-dideoxy-alpha-D-glucuronate; UDP-2-acetamido-2-deoxy-alpha-D-ribo-hex-3-uluronate; dTDP-4-acetamido-4,6-dideoxy-alpha-D-galactose; GDP-4-dehydro-3,6-dideoxy-alpha-D-mannose; GDP-beta-L-colitose; GDP-4-amino-4,6-dideoxy-alpha-D-mannose; GDP-4-acetamido-4,6-dideoxy-alpha-D-mannose; dTDP-alpha-D-fucofuranose; UDP-2-acetamido-2,6-dideoxy-beta-L-talose; UDP-2-acetamido-2,6-dideoxy-beta-L-lyxo-4-hexulose; UDP-N-acetyl-beta-L-fucosamine; UDP-2-acetamido-2-deoxy-alpha-D-galacturonamide; UDP-2,3-dideoxy-2-acetamido-3-acetamidino-alpha-D-mannuronic acid; UDP-2-acetamido-4-(D-alanylamino)-2,4,6-trideoxy-alpha-D-glucopyranose; UDP-2-acetamido-4-(D-alanylamino)-2,4,6-trideoxy-alpha-D-mannopyranose; 2-Acetamido-4-(D-alanylamino)-2,4,6-trideoxy-D-mannopyranose; 5-N-Acetyl-7-N-(D-alanyl)-legionaminic acid; CMP-5-N-acetyl-7-N-(D-alanyl)-legionaminic acid; UDP-2,4-diacetamido-2,4,6-trideoxy-beta-L-idose; UDP-2,4-diacetamido-2,4,6-trideoxy-beta-L-gulose; 2,4-Diacetamido-2,4,6-trideoxy-beta-L-gulose; 5,7-Diacetamido-3,5,7,9-tetradeoxy-L-glycero-D-galacto-non-2-ulosonic acid; CMP-5,7-diacetamido-3,5,7,9-tetradeoxy-L-glycero-D-galacto-non-2-ulosonic acid; dTDP-3-acetamido-3,6-dideoxy-alpha-D-glucose; UDP-2-acetamido-2,6-dideoxy-beta-L-mannose; UDP-2-acetamido-2,6-dideoxy-beta-L-glucose; UDP-2-acetamido-2,6-dideoxy-alpha-D-galactose; UDP-2-acetamido-2,6-dideoxy-alpha-D-glucose; UDP-2,6-dideoxy-2-acetamidino-beta-L-galactose; UDP-4-amino-4,6-dideoxy-N-acetyl-beta-L-idosamine; GDP-N-formyl-alpha-D-perosamine; UDP-2-acetamido-4-amino-2,4,6-trideoxy-D-galactose; UDP-2-acetamido-2-deoxy-L-altruronic acid

[Modules complete in this genome]
dTDP-L-Rha biosynthesis, Glc-1P => dTDP-L-Rha (M00793)
UDP-ManNAcA biosynthesis, UDP-GlcNAc => UDP-ManNAcA (M01014)

[Related pathways]
Amino sugar and nucleotide sugar metabolism
